Pathway: Sulfur relay system - Dyella caseinilytica
KEGG pathway dcs04122
Organism: Dyella caseinilytica (Prokaryotes > Bacteria > other Gammaproteobacteria > Dyella)
Derived from the reference map by orthology, which does not show that the pathway is active here.
Class: Genetic Information Processing > Folding, sorting and degradation

## Interactions and regulation (reference wiring, genes placed by orthology)
- ISN74_12660 [moaD] binds moeB.
- ISN74_12660 [moaD] activates ISN74_12665 [MOCS2B].

## Genes
- ISN74_06275: sulfurtransferase [K01011; EC 2.8.1.1, 2.8.1.2]
- mnmA (ISN74_10740): tRNA 2-thiouridine(34) synthase MnmA [K00566; EC 2.8.1.13]
- ISN74_12665: molybdenum cofactor biosynthesis protein MoaE [K03635; EC 2.8.1.12]
- moaA (ISN74_12645): GTP 3',8-cyclase MoaA [K03639; EC 4.1.99.22]
- ISN74_12660: MoaD/ThiS family protein [K03636]
- moeB (ISN74_10480): molybdopterin-synthase adenylyltransferase MoeB [K21147; EC 2.7.7.80, 2.7.7.-, 2.8.1.11, 2.8.1.-]
- ISN74_12650: bifunctional molybdenum cofactor biosynthesis protein MoaC/MoaB [K03637; EC 4.6.1.17]
- thiS (ISN74_15465): sulfur carrier protein ThiS [K03154]
